Pathway: Naphthalene degradation - Rhodopseudomonas palustris BisB18
KEGG pathway rpc00626
Organism: Rhodopseudomonas palustris BisB18 (Prokaryotes > Bacteria > Alphaproteobacteria > Rhodopseudomonas)
Genes are placed on KEGG's reference pathway by orthology. The organism may not use every step.
Class: Metabolism > Xenobiotics biodegradation and metabolism

## Reactions
- 1-Hydroxymethylnaphthalene => 1-Naphthaldehyde. 1-Hydroxymethylnaphthalene + NAD+ <=> 1-Naphthaldehyde + NADH + H+ (R06917, EC 1.1.1.1). Catalysed by alcohol dehydrogenase: RPC_2107, RPC_2974; S-(hydroxymethyl)glutathione dehydrogenase / alcohol dehydrogenase: RPC_0101; acetaldehyde dehydrogenase / alcohol dehydrogenase: RPC_4481; alcohol dehydrogenase, propanol-preferring: RPC_2307, RPC_3411; alcohol dehydrogenase: RPC_1965.
- (2-Naphthyl)methanol => 2-Naphthaldehyde. (2-Naphthyl)methanol + NAD+ <=> 2-Naphthaldehyde + NADH + H+ (R06927, EC 1.1.1.1). Catalysed by alcohol dehydrogenase: RPC_2107, RPC_2974; S-(hydroxymethyl)glutathione dehydrogenase / alcohol dehydrogenase: RPC_0101; acetaldehyde dehydrogenase / alcohol dehydrogenase: RPC_4481; alcohol dehydrogenase, propanol-preferring: RPC_2307, RPC_3411; alcohol dehydrogenase: RPC_1965.

## Compounds on the reference map, across all species
Catechol; Succinyl-CoA; 2,5-Dihydroxybenzoate; Salicylate; Naphthalene; (2-Naphthyl)methanol; 2,3-Dihydroxytoluene; Naphthalene-1,2-diol; 1-Hydroxy-2-naphthoate; cis-1,2-Dihydronaphthalene-1,2-diol; Salicylaldehyde; trans-o-Hydroxybenzylidenepyruvate; 2-Hydroxychromene-2-carboxylate; 4-Methylcatechol; 1-Methylnaphthalene; cis-1,2-Dihydroxy-1,2-dihydro-8-methylnaphthalene; 1,2-Dihydroxy-8-methylnaphthalene; 2-Hydroxy-8-methylchromene-2-carboxylate; 2-Hydroxy-3-methylbenzalpyruvate; 3-Methylsalicylaldehyde; 3-Methylsalicylate; 1-Hydroxymethylnaphthalene; 1-Naphthaldehyde; 1-Naphthoic acid; cis-1,2-Dihydroxy-1,2-dihydro-8-carboxynaphthalene; 1,2-Dihydroxy-8-carboxynaphthalene; 2-Carboxy-2-hydroxy-8-carboxychromene; 2-Hydroxy-3-carboxybenzalpyruvate; 3-Formylsalicylic acid; 2-Hydroxyisophthalic acid; 2-Methylnaphthalene; 2-Naphthaldehyde; 4-Formylsalicylic acid; 2-Naphthoic acid; cis-1,2-Dihydroxy-1,2-dihydro-7-methylnaphthalene; 4-Methylsalicylate; cis-1,2-Dihydroxy-1,2-dihydro-7-hydroxymethylnaphthalene; 1,2-Dihydroxy-7-hydroxymethylnaphthalene; 2-Hydroxy-7-hydroxymethylchromene-2-carboxylate; 2-Hydroxy-4-hydroxymethylbenzalpyruvate; 4-Hydroxymethylsalicylaldehyde; 4-Hydroxymethylsalicylate; 4-Hydroxymethylcatechol; 5,6,7,8-Tetrahydro-2-naphthoic acid; cis-2-Carboxycyclohexyl-acetic acid; Decahydro-2-naphthoic acid; Tetralin; 2-Naphtylmethylsuccinic acid; Naphthyl-2-methyl-succinyl-CoA; Naphthyl-2-methylene-succinyl-CoA; Naphthyl-2-hydroxymethyl-succinyl CoA; Naphthyl-2-oxomethyl-succinyl-CoA; 2-Naphthoyl-CoA; 1,6-Naphthalenedisulfonic acid; 2,6-Naphthalenedisulfonic acid; 1,2-Dihydroxynaphthalene-6-sulfonate; (Z)-4-(2-Hydroxy-5-sulfonatophenyl)-2-oxo-3-butenoate; 5-Sulfosalicylate; 1-Naphthalenesulfonic acid; 2-Naphthalenesulfonic acid

## Related pathways
- Tyrosine metabolism; Benzoate degradation
